Acetyl-CoA biosynthesis in Rhizobium subbaraonis

Class: Metabolic intermediate biosynthesis. Proteins placed by automatic annotation (unreviewed entries).

Sub-pathway: acetyl-CoA from acetate
Step 1 of 2: acetate kinase (EC 2.7.2.1). Genes: ackA (SAMN05892877_1115, A0A285UNA6), ackA (SAMN05892877_13415, A0A285V1S4)
  acetate + ATP = acetyl phosphate + ADP [RHEA:11352]
